UDP-N-acetyl-alpha-D-glucosamine biosynthesis in Alkalibacterium kapii

Class: Nucleotide-sugar biosynthesis. Proteins placed by automatic annotation (unreviewed entries).

Sub-pathway: UDP-N-acetyl-alpha-D-glucosamine from N-acetyl-alpha-D-glucosamine 1-phosphate
Step 1 of 1: UDP-N-acetylglucosamine diphosphorylase (EC 2.7.7.23); glucosamine-1-phosphate N-acetyltransferase (EC 2.3.1.157). Genes: glmU (AKA01nite_12520, A0A511ATW1)
  N-acetyl-alpha-D-glucosamine 1-phosphate + UTP + H(+) = UDP-N-acetyl-alpha-D-glucosamine + diphosphate [RHEA:13509]
  alpha-D-glucosamine 1-phosphate + acetyl-CoA = N-acetyl-alpha-D-glucosamine 1-phosphate + CoA + H(+) [RHEA:13725]
